Organism: Ilyobacter polytropus DSM 2926. Proteins placed by automatic annotation (unreviewed entries).

Sub-pathway: prephenate from chorismate
Step 1 of 1: chorismate mutase (EC 5.4.99.5); prephenate dehydratase (EC 4.2.1.51). Genes: Ilyop_2408 (E3HDI1)
  chorismate = prephenate [RHEA:13897]
  prephenate + H(+) = 3-phenylpyruvate + CO2 + H2O [RHEA:21648]

Pathway: prephenate biosynthesis (metabolic intermediate biosynthesis) in Ilyobacter polytropus DSM 2926.
